Organism: Basfia succiniciproducens JF4016, genome GCF_011455875.1 (Gammaproteobacteria); 9 of 27 orthologous groups of one pathway present.

- GspE, Type II secretion system/type IV pilus assembly ATPase GspE/PulE/PilB (COG2804): A4G13_RS10280 (WP_090654044.1, 466 aa)
- GspF, Type II secretion system/type IV pilus membrane platform protein GspF/PulF/PilC (COG1459): A4G13_RS10275 (WP_165898036.1, 405 aa)
- GspM, Type II secretion system/type IV pilus alignment protein GspM/PulM/PilN (COG3166): A4G13_RS07160 (WP_011201131.1, 178 aa)
- GspO, Type II secretion system/type IV prepilin peptidase GspO/PulO/PilD (COG1989): A4G13_RS10270 (WP_090654046.1, 238 aa)
- GspO, Type II secretion system/type IV prepilin peptidase GspO/PulO/PilD (COG2165): A4G13_RS01455 (WP_090654665.1, 176 aa)
- ComE, Type II secretion system/DNA uptake membrane channel ComE/HofQ (COG4796): A4G13_RS07145 (WP_090655611.1, 461 aa)
- PulJ, Type II secretion system protein PulJ/XcpW (COG4795): A4G13_RS01460 (WP_090654667.1, 213 aa)
- PilA, Type IV pilus major pilin PilA (COG4969): A4G13_RS10285 (WP_011199546.1, 150 aa)
- PilF, Type IV pilus assembly pilotin PilF, contains TPR repeats (COG3063): A4G13_RS06900 (WP_165898050.1, 187 aa)
Not found in this genome: EpsS (COG6003), FimT (COG4970), GspC (COG3031), GspD (COG1450), GspL (COG4972), GspN (COG6001), GspS (COG6002), PilO (COG3167), FimV (COG3170), PilE (COG4968), PilJ (COG6004), PilT (COG2805), PilV (COG4967), PilW (COG4966), PilX (COG4726), PilY1 (COG3419), PilX2 (COG6006), PilY2 (COG6005)

Pathway or system: Type II secretion/Type IV pili.
